A KEGG organism pathway
Organism: Serratia quinivorans (Prokaryotes > Bacteria > Enterobacteria > Serratia)
Derived from the reference map by orthology, which does not show that the pathway is active here.
Only part of this genome's gene assignments is listed here.

Genes
- folA (E4343_13010): type 3 dihydrofolate reductase [K00287; EC 1.5.1.3]
- mmuM (E4343_23340): homocysteine S-methyltransferase [K00547; EC 2.1.1.10]
- metH (E4343_18335): methionine synthase [K00548; EC 2.1.1.13]
- thyA (E4343_21310): thymidylate synthase [K00560; EC 2.1.1.45]
- E4343_22545: serine hydroxymethyltransferase [K00600; EC 2.1.2.1]
- E4343_20780: 5-formyltetrahydrofolate cyclo-ligase [K01934; EC 6.3.3.2]

The pathway described above: Folate transport and metabolism - Serratia quinivorans
KEGG pathway squ04981
Class: Organismal Systems > Digestive system
